One subsystem of EMBL GEMs Ehrlichia canis str Jake, a genome-scale metabolic model of Ehrlichia canis str Jake: 11 reactions and 2 genes.
The model file names no subsystems; reactions are grouped by the subsystem or pathway that their identifiers have in BiGG, VMH, KEGG or MetaCyc, so a group may be only a fragment of its pathway.

reaction | equation | compartment | EC | gene rule | PMID
2 aminoadipate transaminase | L-Glutamate + 2 Oxoadipate ⇌ 2-Oxoglutarate + L 2 Aminoadipate | cytosol | 2.6.1.39 | - | -
Lysine racemase | L-Lysine ⇌ D-Lysine | cytosol | 5.1.1.9 | - | -
D Lysinepyruvate aminotransferase | Pyruvate + D-Lysine ⇌ D-Alanine + 6-Amino-2-oxohexanoate | cytosol | - | - | -
PPD2CSPp spontaneous cyclization reaction | 6-Amino-2-oxohexanoate ⇌ H2O + Delta1-Piperideine-2-carboxylate | cytosol | - | - | -
L PipecolateNADP 2 oxidoreductase | H+ + NADPH + Delta1-Piperideine-2-carboxylate → NADP+ + L-Pipecolate | cytosol | 1.5.1.21 | - | -
L Pipecolateoxygen 1 6 oxidoreductase | O2 + L-Pipecolate → H+ + Hydrogen peroxide + 2,3,4,5-Tetrahydropyridine-2-carboxylate | cytosol | 1.5.3.7 | - | -
AAPSAS | H+ + H2O + 2,3,4,5-Tetrahydropyridine-2-carboxylate ⇌ L 2 Aminoadipate 6 semialdehyde | cytosol | 1.2.1.31, 1.4.1.18 | - | -
L-aminoadipate-semialdehyde dehydrogenase (NADH) | H2O + NAD+ + L 2 Aminoadipate 6 semialdehyde → 2 H+ + NADH + L 2 Aminoadipate | cytosol | 1.2.1.31 | - | -
2 Oxoadipatelipoamde 2 oxidoreductase decarboxylating and acceptor succinylating | H+ + 2 Oxoadipate + Lipoamide → CO2 + S-Glutaryldihydrolipoamide | cytosol | 1.2.4.2 | WP_011304965.1 | -
Glutaryl CoAdihydrolipoamide S succinyltransferase | CoA + S-Glutaryldihydrolipoamide → Dihydrolipoamide + Glutaryl-CoA | cytosol | 2.3.1.61 | WP_011304380.1 | -
Glutaryl-CoA dehydrogenase (citosol) | FAD + H+ + Glutaryl-CoA → Crotonoyl-CoA + CO2 + FADH2 | cytosol | 1.3.99.7 | - | -

Subsystem: Lysine metabolism